L-lysine degradation via saccharopine pathway in Candidatus Pseudothioglobus singularis PS1

Class: Amino-acid degradation. Proteins placed by automatic annotation (unreviewed entries).

Sub-pathway: glutaryl-CoA from L-lysine
Step 6 of 6: dihydrolipoyllysine-residue succinyltransferase (EC 2.3.1.61). Genes: W908_05705 (A0A0M4L4G0)
  N(6)-[(R)-dihydrolipoyl]-L-lysyl-[protein] + succinyl-CoA = N(6)-[(R)-S(8)-succinyldihydrolipoyl]-L-lysyl-[protein] + CoA [RHEA:15213]
